Sulfur metabolism - Aurantimonas sp. HBX-1
KEGG pathway aub00920
Organism: Aurantimonas sp. HBX-1 (Prokaryotes > Bacteria > Alphaproteobacteria > Aurantimonas)
The steps and any description are KEGG's general ones. This genome's genes are matched to them by orthology.
Only part of this genome's gene assignments is listed here.
Class: Metabolism > Energy metabolism

Sulfur is an essential element for life and the metabolism of organic sulfur compounds plays an important role in the global sulfur cycle. Sulfur occurs in various oxidation states ranging from +6 in sulfate to -2 in sulfide (H2S). Sulfate reduction can occur in both an energy consuming assimilatory pathway and an energy producing dissimilatory pathway. The assimilatory pathway, which is found in a wide range of organisms, produces reduced sulfur compounds for the biosynthesis of S-containing amino acids and does not lead to direct excretion of sulfide. In the dissimilatory pathway, which is restricted to obligatory anaerobic bacterial and archaeal lineages, sulfate (or sulfur) is the terminal electron acceptor of the respiratory chain producing large quantities of inorganic sulfide. Both pathways start from the activation of sulfate by reaction with ATP to form adenylyl sulfate (APS). In the assimilatory pathway APS is converted to 3'-phosphoadenylyl sulfate (PAPS) and then reduced to sulfite, and sulfite is further reduced to sulfide by the assimilatory sulfite reductase. In the dissimilatory pathway APS is directly reduced to sulfite, and sulfite is further reduced to sulfide by the dissimilatory sulfite reductase. The capacity for oxidation of sulfur is quite widespread among bacteria and archaea, comprising phototrophs and chemolithoautotrophs. The SOX (sulfur-oxidation) system is a well-known sulfur oxidation pathway and is found in both photosynthetic and non-photosynthetic sulfur-oxidizing bacteria. Green sulfur bacteria and purple sulfur bacteria carry out anoxygenic photosynthesis with reduced sulfur compounds such as sulfide and elemental sulfur, as well as thiosulfate (in some species with the SOX system), as the electron donor for photoautotrophic growth. In some chemolithoautotrophic sulfur oxidizers (such as Thiobacillus denitrificans), it has been suggested that dissimilatory sulfur reduction enzymes operate in the reverse direction, forming a sulfur oxidation pathway from sulfite to APS and then to sulfate.

Cysteine biosynthesis, serine => cysteine (module M00021, complete in this genome)
1) L-Serine => O-Acetyl-L-serine. L-Serine + Acetyl-CoA <=> O-Acetyl-L-serine + CoA (R00586, EC 2.3.1.30). Catalysed by serine O-acetyltransferase: cysE (LXB15_09740).
2) O-Acetyl-L-serine + Hydrogen sulfide => L-Cysteine. O-Acetyl-L-serine + Hydrogen sulfide <=> L-Cysteine + Acetate (R00897, EC 2.5.1.47). Catalysed by cysteine synthase: LXB15_10050.

Further reactions
Sulfate <=> Adenylyl sulfate. ATP + Sulfate <=> Diphosphate + Adenylyl sulfate (R00529, EC 2.7.7.4). Catalysed by sulfate adenylyltransferase subunit 1: cysN (LXB15_20010); sulfate adenylyltransferase subunit 2: cysD (LXB15_20015).
Thiosulfate => Sulfate. Thiosulfate + 5 H2O + 8 Ferricytochrome c <=> 2 Sulfate + 8 Ferrocytochrome c + 10 H+ (R10151). Catalysed by L-cysteine S-thiosulfotransferase: soxA (LXB15_05820); L-cysteine S-thiosulfotransferase: soxX (LXB15_05805); S-sulfosulfanyl-L-cysteine sulfohydrolase: soxB (LXB15_05825); sulfane dehydrogenase subunit SoxC: soxC (LXB15_05830); sulfur-oxidizing protein SoxZ: soxZ (LXB15_05815).
Thiosulfate => Sulfite. Thiosulfate + Cyanide ion <=> Sulfite + Thiocyanate (R01931, EC 2.8.1.1). Catalysed by thiosulfate/3-mercaptopyruvate sulfurtransferase: sseA (LXB15_10060).
L-Homoserine => O-Succinyl-L-homoserine. Succinyl-CoA + L-Homoserine <=> CoA + O-Succinyl-L-homoserine (R01777, EC 2.3.1.46). Catalysed by homoserine O-acetyltransferase/O-succinyltransferase: LXB15_01765.
Alkanesulfonate => Sulfite. Alkanesulfonate + Reduced FMN + Oxygen <=> Aldehyde + FMN + Sulfite + H2O (R07210, EC 1.14.14.5). Catalysed by alkanesulfonate monooxygenase: ssuD (LXB15_11600).
Methanesulfonic acid => Sulfite. Methanesulfonic acid + Reduced FMN + Oxygen <=> FMN + Sulfite + H2O + Formaldehyde (R10206, EC 1.14.14.34, 1.14.14.5). Catalysed by alkanesulfonate monooxygenase: ssuD.

Other genes on the map
LXB15_11625: sulfate/molybdate ABC transporter ATP-binding protein [K02045; EC 7.3.2.3]
cysT (LXB15_11635): sulfate ABC transporter permease subunit CysT [K02046]
cysW (LXB15_11630): sulfate ABC transporter permease subunit CysW [K02047]
LXB15_06055: ABC transporter substrate-binding protein [K15553]
LXB15_11605: ABC transporter substrate-binding protein [K15553]
LXB15_06050: ABC transporter permease [K15554]
LXB15_11615: ABC transporter permease [K15554]
LXB15_06045: ABC transporter ATP-binding protein [K15555; EC 7.6.2.14]
LXB15_11610: ABC transporter ATP-binding protein [K15555; EC 7.6.2.14]
LXB15_11640: sulfate ABC transporter substrate-binding protein [K23163]

Modules complete in this genome
Cysteine biosynthesis, serine => cysteine (M00021)
Sulfur oxidation, SOX system, thiosulfate => sulfate (M00595)
